# Cell cycle organisation > cell cycle control > cyclin-dependent regulation > cyclin-dependent protein kinase complex > catalytic component CDKB

Organism: Marchantia polymorpha
Source: MapMan bin assignment (PLAZA 5.0)

Genes assigned to this bin (1):
- Mapoly0073s0027

Identifier: 13.1.1.2.2
Parent bin: Cell cycle organisation > cell cycle control > cyclin-dependent regulation > cyclin-dependent protein kinase complex
